One subsystem of AGORA2 Acinetobacter pittii WC 136, a genome-scale metabolic model of Acinetobacter pittii WC 136, version 2.01: 18 reactions and 27 genes.

- D-Erythrose 4-phosphate + Water + Phosphoenolpyruvate => 2-Dehydro-3-deoxy-D-arabino-heptonate 7-phosphate + hydrogenphosphate in the cytosol. 3-deoxy-D-arabino-heptulosonate 7-phosphate synthetase (EC 4.1.2.15), encoded by unknown genes and (Acinetobacter_pittii_WC_136__.RAST.CDS.4075 or Acinetobacter_pittii_WC_136__.RAST.CDS.3480). MetaNetX MNXR1486.
- 2-Dehydro-3-deoxy-D-arabino-heptonate 7-phosphate => 3-Dehydroquinate + hydrogenphosphate in the cytosol. 3-dehydroquinate synthase (EC 4.2.3.4), encoded by Acinetobacter_pittii_WC_136__.RAST.CDS.1664. MetaNetX MNXR1594.
- 3-Dehydroquinate => 3-Dehydroshikimate + Water in the cytosol. 3-dehydroquinate dehydratase, irreversible (EC 4.2.1.10), encoded by Acinetobacter_pittii_WC_136__.RAST.CDS.3531 or Acinetobacter_pittii_WC_136__.RAST.CDS.1059. MetaNetX MNXR55233.
- 3-Dehydroshikimate => Protocatechuate + Water in the cytosol. 3-Dehydroshikimate hydro-lyase (EC 4.2.1.118), encoded by Acinetobacter_pittii_WC_136__.RAST.CDS.3530. MetaNetX MNXR68718.
- 3-Dehydroshikimate + proton + Nicotinamide adenine dinucleotide phosphate - reduced <=> Nicotinamide adenine dinucleotide phosphate + Shikimate in the cytosol. shikimate dehydrogenase (EC 1.1.1.25), encoded by Acinetobacter_pittii_WC_136__.RAST.CDS.1581. MetaNetX MNXR55917.
- ATP + Shikimate => ADP + proton + Shikimate 5-phosphate in the cytosol. shikimate kinase (EC 2.7.1.71), encoded by 903916.3.1646_1.peg. MetaNetX MNXR4842.
- Phosphoenolpyruvate + Shikimate 5-phosphate <=> 5-O-(1-Carboxyvinyl)-3-phosphoshikimate + hydrogenphosphate in the cytosol. 3-phosphoshikimate 1-carboxyvinyltransferase (EC 2.5.1.19), encoded by 903916.3.2280_23.peg. MetaNetX MNXR4464.
- 5-O-(1-Carboxyvinyl)-3-phosphoshikimate => chorismate + hydrogenphosphate in the cytosol. chorismate synthase (EC 4.2.3.5), encoded by 903916.3.190_9.peg. MetaNetX MNXR1160.
- chorismate => Prephenate in the cytosol. chorismate mutase (EC 5.4.99.5), encoded by 903916.3.2279_10_13.peg. MetaNetX MNXR1159.
- L-Arogenate + Oxaloacetate <=> L-aspartate + Prephenate in the cytosol. L-arogenate:2-oxoglutarate aminotransferase (EC 2.6.1.57), encoded by 903916.3.1064_21.peg or 903916.3.2194_21.peg or 903916.3.2260_21.peg or 903916.3.2655_21.peg or 903916.3.323_21.peg or 903916.3.3320_16.peg or 903916.3.3504_21.peg or 903916.3.361_21.peg or 903916.3.374_21.peg or 903916.3.3757_21.peg or 903916.3.491_21.peg or 903916.3.945_20.peg. MetaNetX MNXR8691.
- proton + Prephenate => Carbon dioxide + Water + keto-phenylpyruvate in the cytosol. prephenate dehydratase (EC 4.2.1.51), encoded by 903916.3.2279_10_13.peg. MetaNetX MNXR4404.
- 2-Oxoglutarate + L-phenylalanine <=> L-glutamate + keto-phenylpyruvate in the cytosol. Phenylalanine Transaminase (EC 2.6.1.1, 2.6.1.42, 2.6.1.5, 2.6.1.57, 2.6.1.58, 2.6.1.9), encoded by 903916.3.1064_21.peg or 903916.3.2194_21.peg or 903916.3.2260_21.peg or 903916.3.2655_21.peg or 903916.3.323_21.peg or 903916.3.3320_16.peg or 903916.3.3504_21.peg or 903916.3.361_21.peg or 903916.3.374_21.peg or 903916.3.3757_21.peg or 903916.3.491_21.peg or 903916.3.945_20.peg. Rhea 25155; KEGG R00694; MetaNetX MNXR102631.
- O2 + keto-phenylpyruvate => 2-Hydroxyphenylacetate + Carbon dioxide in the cytosol. Phenylpyruvate:Oxygen Oxidoreductase (Hydroxylating, Decarboxylating) (EC 1.13.11.27), encoded by Acinetobacter_pittii_WC_136__.RAST.CDS.2729. Rhea 31110; KEGG R01372; MetaNetX MNXR103126.
- Pyrroloquinoline-quinone + Quinate => 3-Dehydroquinate + Reduced pyrroloquinoline-quinone in the cytosol. Quinate:pyrroloquinoline-quinone 5-oxidoreductase (EC 1.1.99.25), encoded by Acinetobacter_pittii_WC_136__.RAST.CDS.3528. MetaNetX MNXR84091.
- Water + Nicotinamide adenine dinucleotide + phenylacetaldehyde => 2 proton + Nicotinamide adenine dinucleotide - reduced + phenylacetate in the cytosol. Phenylacetaldehyde:NAD+ Oxidoreductase Phenylalanine Metabolism Styrene Degradation (EC 1.2.1.5), encoded by Acinetobacter_pittii_WC_136__.RAST.CDS.3501. MetaNetX MNXR652.
- ATP + Coenzyme A + phenylacetate => AMP + phenylacetyl-CoA(4-) + Diphosphate in the cytosol. Phenylacetate Coenzyme A Ligase (EC 6.2.1.30), encoded by Acinetobacter_pittii_WC_136__.RAST.CDS.481. Rhea 20959; KEGG R02539; MetaNetX MNXR102315.
- Water + O2 + phenylacetyl-CoA(4-) => cis-dihydrodiol derivative of phenylacetyl-CoA in the cytosol. predicted multicomponent oxygenase/reductase subunit for phenylacetic acid degradation (EC 1.14.13.149), no gene assigned.
- Coenzyme A + cis-dihydrodiol derivative of phenylacetyl-CoA + Water => Acetyl-CoA + 3-hydroxyadipyl-CoA in the cytosol. Beta-ketoadipyl-CoA thiolase (EC 2.3.1.16), no gene assigned.

Genes: 903916.3.2279_10_13.peg, 903916.3.190_9.peg, Acinetobacter_pittii_WC_136__.RAST.CDS.4075, Acinetobacter_pittii_WC_136__.RAST.CDS.3480, Acinetobacter_pittii_WC_136__.RAST.CDS.1664, Acinetobacter_pittii_WC_136__.RAST.CDS.3531, Acinetobacter_pittii_WC_136__.RAST.CDS.1059, Acinetobacter_pittii_WC_136__.RAST.CDS.3530, 903916.3.1064_21.peg, 903916.3.2194_21.peg, 903916.3.2260_21.peg, 903916.3.2655_21.peg, 903916.3.323_21.peg, 903916.3.3320_16.peg, 903916.3.3504_21.peg, 903916.3.361_21.peg, 903916.3.374_21.peg, 903916.3.3757_21.peg, 903916.3.491_21.peg, 903916.3.945_20.peg, Acinetobacter_pittii_WC_136__.RAST.CDS.481, Acinetobacter_pittii_WC_136__.RAST.CDS.2729, 903916.3.2280_23.peg, Acinetobacter_pittii_WC_136__.RAST.CDS.3528, Acinetobacter_pittii_WC_136__.RAST.CDS.1581, 903916.3.1646_1.peg, Acinetobacter_pittii_WC_136__.RAST.CDS.3501

Subsystem: Phenylalanine metabolism